Target: Rbm4b
Organism: Mus musculus (translated from human by orthology)
Evidence: text mining, prediction, high-throughput screens or automatic expansion of pathway diagrams; not curated as such by hand
Identifier: Q8VE92
Protein name: RNA-binding protein 4B

Text-mined or predicted regulation:
E2f4 (Transcription factor E2F4) regulates transcription of Rbm4b [HTRIdb, PAZAR, DoRothEA confidence D; PMID 17531812]
Transcription factors without a cited paper, each regulates transcription of Rbm4b: Bach1 [ReMap, DoRothEA confidence D]; Ctcf, Ets1, Hnf4a, Spi1, Stat1 [PAZAR, DoRothEA confidence D]